Fatty acid activation in Ralstonia mannitolilytica SN82F48
Subsystem of EMBL GEMs Ralstonia mannitolilytica SN82F48, a genome-scale metabolic model of Ralstonia mannitolilytica SN82F48. It holds 3 reactions and 5 genes.
The model file names no subsystems; reactions are grouped by the subsystem or pathway that their identifiers have in BiGG, VMH, KEGG or MetaCyc, so a group may be only a fragment of its pathway.

1. Fatty acid  CoA ligase  hexadecanoate, EC 6.2.1.3
   ATP + Coenzyme A + Hexadecanoate (n-C16:0) → AMP + Palmitoyl-CoA (n-C16:0CoA) + Diphosphate  (cytosol)
   Genes: TK49_RS20330 [WP_045219521_1] or TK49_RS20605 [WP_045219616_1] or TK49_RS05280 [WP_045785768_1] or TK49_RS08560 [WP_045786295_1] or TK49_RS12775 [WP_045787033_1]

2. Fatty acid  CoA ligase  hexadecenoate
   ATP + Coenzyme A + Hexadecenoate (n-C16:1) → AMP + Hexadecenoyl-CoA (n-C16:1CoA) + Diphosphate  (cytosol)
   Genes: TK49_RS20330 [WP_045219521_1] or TK49_RS05280 [WP_045785768_1] or TK49_RS08560 [WP_045786295_1] or TK49_RS12775 [WP_045787033_1]

3. Fatty acid  CoA ligase  octadecenoate
   ATP + Coenzyme A + Octadecenoate (n-C18:1) → AMP + Octadecenoyl-CoA (n-C18:1CoA) + Diphosphate  (cytosol)
   Genes: TK49_RS20330 [WP_045219521_1] or TK49_RS05280 [WP_045785768_1] or TK49_RS08560 [WP_045786295_1] or TK49_RS12775 [WP_045787033_1]